RNA processing > messenger ribonucleoparticle (mRNP) export > mRNP remodeling > regulatory factor (LNO1)
Solanum lycopersicum, MapMan bin assignment (PLAZA 5.0)

Identifier: 16.10.3.3
Parent bin: RNA processing > messenger ribonucleoparticle (mRNP) export > mRNP remodeling

Genes assigned to this bin (3):
- Solyc02g032450.3
- Solyc02g032380.3
- Solyc02g032480.3
